Organism: Cenchrus purpureus
Source: MapMan bin assignment (PLAZA 5.0)

Genes assigned to this bin (3):
- GWHGAORA025257
- GWHGAORA060714
- GWHGAORA060734

MapMan bin: Photosynthesis > photophosphorylation > chlororespiration > NADH dehydrogenase-like (NDH) complex > subcomplex B > component PnsB4/NDF6
Identifier: 1.1.8.1.3.4
Parent bin: Photosynthesis > photophosphorylation > chlororespiration > NADH dehydrogenase-like (NDH) complex > subcomplex B
